One subsystem of Gemmobacter-aquarius (paromita98/RECONSTRUCTION-OF-GENOME-SCALE-METABOLIC-MODEL), a genome-scale metabolic model of Paragemmobacter aquarius: 3 reactions and 5 genes.

- L-methylmalonyl-CoA <=> Succinyl-CoA in the cytosol. (R)-Methylmalonyl-CoA CoA-carbonylmutase (EC 5.4.99.2), encoded by NZ_CP028918_1_1052682_1054829 or NZ_CP028918_1_2657739_2659820. KEGG R00833; MetaNetX MNXR101661.
- Succinate + Propionyl-CoA <=> Succinyl-CoA + Propionate in the cytosol. Propanoyl-CoA: succinate CoA-transferase (EC 2.8.3.27), no gene assigned. MetaNetX MNXR123152.
- H+ + L-methylmalonyl-CoA => CO2 + Propionyl-CoA in the cytosol. methylmalonyl-CoA carboxy-lyase (EC 4.1.1.9), encoded by NZ_CP028918_1_1046565_1048094 or NZ_CP028918_1_1807571_1806372 or NZ_CP028918_1_2268830_2267571.

Subsystem: conversion of succinate to propanoate